A KEGG organism pathway
Organism: Proteiniborus sp. MB09-C3 (Prokaryotes > Bacteria > Clostridia > Proteiniborus)
The steps and any description are KEGG's general ones. This genome's genes are matched to them by orthology.
Only part of this genome's gene assignments is listed here.

Genes
* QO263_10825: superoxide dismutase family protein [K04565; EC 1.15.1.1]

This pathway is Peroxisome - Proteiniborus sp. MB09-C3.
KEGG pathway prom04146
Class: Cellular Processes > Transport and catabolism
